EMBL GEMs Corynebacterium terpenotabidum Y 11: Glycine and Serine Metabolism
Organism: Corynebacterium terpenotabidum Y 11
10 reactions and 10 genes.
The model file names no subsystems; reactions are grouped by the subsystem or pathway that their identifiers have in BiGG, VMH, KEGG or MetaCyc, so a group may be only a fragment of its pathway.

- L-Alanine + Glyoxylate <-> Glycine + Pyruvate in the cytosol. Alanine glyoxylate aminotransferase  irreversible (EC 2.6.1.44), encoded by WP_020441097.1.
- L-Serine + 5,6,7,8-Tetrahydrofolate <-> Glycine + H2O + 5,10-Methylenetetrahydrofolate in the cytosol. Glycine hydroxymethyltransferase, reversible (EC 2.1.2.1), encoded by WP_020441580.1.
- NADP+ + D-Serine <-> 2-Aminomalonate semialdehyde + H+ + NADPH in the cytosol. D-serine dehydrogenase, encoded by WP_020441354.1.
- NADP+ + L-Serine <-> 2-Aminomalonate semialdehyde + H+ + NADPH in the cytosol. L-serine dehydrogenase (EC 1.1.1.276), encoded by WP_020441354.1.
- ATP + (R)-Glycerate -> D-Glycerate 2-phosphate + ADP + H+ in the cytosol. Glycerate kinase (EC 2.7.1.31), encoded by WP_041631242.1.
- 3-Phospho-D-glycerate + NAD+ -> 3-Phosphohydroxypyruvate + H+ + NADH in the cytosol. Phosphoglycerate dehydrogenase (EC 1.1.1.95), encoded by WP_020441442.1.
- 3-Phosphohydroxypyruvate + L-Glutamate -> 2-Oxoglutarate + O-Phospho-L-serine in the cytosol. Phosphoserine transaminase (EC 2.6.1.52), encoded by WP_020440583.1.
- H2O + O-Phospho-L-serine -> Phosphate + L-Serine in the cytosol. Phosphoserine phosphatase (L-serine) (EC 3.1.3.3), encoded by WP_020440656.1 or WP_052317382.1.
- L-Serine -> Ammonium + Pyruvate in the cytosol. L-serine deaminase (EC 4.3.1.19), encoded by WP_020441464.1 or WP_020441644.1.
- D-Serine -> Ammonium + Pyruvate in the cytosol. D-serine deaminase (EC 4.3.1.18), encoded by WP_020441644.1.

Genes: WP_020441097.1, WP_020441354.1, WP_020441580.1, WP_041631242.1, WP_020441442.1, WP_020440583.1, WP_020440656.1, WP_052317382.1, WP_020441644.1, WP_020441464.1